Novobiocin biosynthesis - Vibrio syngnathi
KEGG pathway vsy00401
Organism: Vibrio syngnathi (Prokaryotes > Bacteria > other Gammaproteobacteria > Vibrio)
Projected from a reference pathway through KEGG orthologs, so not all of it need apply to this organism.
Class: Metabolism > Biosynthesis of other secondary metabolites

Reactions
* L-Tyrosine <=> 3-(4-Hydroxyphenyl)pyruvate. L-Tyrosine + 2-Oxoglutarate <=> 3-(4-Hydroxyphenyl)pyruvate + L-Glutamate (R00734, EC 2.6.1.1, 2.6.1.57, 2.6.1.9). Catalysed by aspartate aminotransferase: tyrB (K08M4_36760); histidinol-phosphate aminotransferase: hisC_2 (K08M4_11510), hisC_3 (K08M4_19020); aromatic-amino-acid transaminase: aspC (K08M4_17180).
* Prephenate => 3-(4-Hydroxyphenyl)pyruvate. Prephenate + NAD+ <=> 3-(4-Hydroxyphenyl)pyruvate + CO2 + NADH + H+ (R01728, EC 1.3.1.12). Catalysed by chorismate mutase / prephenate dehydrogenase: tyrA (K08M4_24420).
